# Ubiquinone and other terpenoid-quinone biosynthesis - Brachypodium distachyon (stiff brome)
KEGG pathway bdi00130
Organism: Brachypodium distachyon (stiff brome) (Eukaryotes > Plants > Monocots > Grass family)
Projected from a reference pathway through KEGG orthologs, so not all of it need apply to this organism.
Class: Metabolism > Metabolism of cofactors and vitamins

[Tocopherol/tocotorienol biosynthesis, homogentisate + phytyl/geranylgeranyl-PP => tocopherol/tocotorienol (module M00112, complete in this genome)]
1) Phytyl diphosphate + Homogentisate => 2-Methyl-6-phytylquinol. Phytyl diphosphate + Homogentisate <=> 2-Methyl-6-phytylquinol + Diphosphate + CO2 (R07500, EC 2.5.1.115). Catalysed by homogentisate phytyltransferase / homogentisate geranylgeranyltransferase: 100821283, 100840598.
2) 2-Methyl-6-phytylquinol => 2,3-Dimethyl-5-phytylquinol. 2-Methyl-6-phytylquinol + S-Adenosyl-L-methionine <=> 2,3-Dimethyl-5-phytylquinol + S-Adenosyl-L-homocysteine (R07501, EC 2.1.1.295). Catalysed by MPBQ/MSBQ methyltransferase: 100831760, 100837610.
3) 2,3-Dimethyl-5-phytylquinol <=> gamma-Tocopherol (R07502, EC 5.5.1.24). Catalysed by tocopherol cyclase: 100846924.
4) gamma-Tocopherol => alpha-Tocopherol. S-Adenosyl-L-methionine + gamma-Tocopherol <=> S-Adenosyl-L-homocysteine + alpha-Tocopherol (R07236, EC 2.1.1.95). Catalysed by tocopherol O-methyltransferase: 100836877.
5) From the product of step 1: 2-Methyl-6-phytylquinol <=> delta-Tocopherol (R07503, EC 5.5.1.24). Catalysed by tocopherol cyclase: 100846924.
6) delta-Tocopherol => beta-Tocopherol. delta-Tocopherol + S-Adenosyl-L-methionine <=> beta-Tocopherol + S-Adenosyl-L-homocysteine (R07504, EC 2.1.1.95). Catalysed by tocopherol O-methyltransferase: 100836877.
7) From the substrate of step 1: Geranylgeranyl diphosphate + Homogentisate => 6-Geranylgeranyl-2-methylbenzene-1,4-diol. Geranylgeranyl diphosphate + Homogentisate <=> Diphosphate + 6-Geranylgeranyl-2-methylbenzene-1,4-diol + CO2 (R10708, EC 2.5.1.116). Catalysed by homogentisate phytyltransferase / homogentisate geranylgeranyltransferase: 100821283, 100840598.
8) 6-Geranylgeranyl-2-methylbenzene-1,4-diol => 6-Geranylgeranyl-2,3-dimethylbenzene-1,4-diol. S-Adenosyl-L-methionine + 6-Geranylgeranyl-2-methylbenzene-1,4-diol <=> S-Adenosyl-L-homocysteine + 6-Geranylgeranyl-2,3-dimethylbenzene-1,4-diol (R10710, EC 2.1.1.295). Catalysed by MPBQ/MSBQ methyltransferase: 100831760, 100837610.
9) 6-Geranylgeranyl-2,3-dimethylbenzene-1,4-diol => gamma-Tocotrienol. gamma-Tocotrienol <=> 6-Geranylgeranyl-2,3-dimethylbenzene-1,4-diol (R10624, EC 5.5.1.24). Catalysed by tocopherol cyclase: 100846924.
10) gamma-Tocotrienol => alpha-Tocotrienol. S-Adenosyl-L-methionine + gamma-Tocotrienol <=> S-Adenosyl-L-homocysteine + alpha-Tocotrienol (R10491, EC 2.1.1.95). Catalysed by tocopherol O-methyltransferase: 100836877.
11) From the product of step 7: 6-Geranylgeranyl-2-methylbenzene-1,4-diol => delta-Tocotrienol. delta-Tocotrienol <=> 6-Geranylgeranyl-2-methylbenzene-1,4-diol (R10623, EC 5.5.1.24). Catalysed by tocopherol cyclase: 100846924.
12) delta-Tocotrienol => beta-Tocotrienol. S-Adenosyl-L-methionine + delta-Tocotrienol <=> S-Adenosyl-L-homocysteine + beta-Tocotrienol (R10492, EC 2.1.1.95). Catalysed by tocopherol O-methyltransferase: 100836877.

[Phylloquinone biosynthesis, chorismate (+ phytyl-PP) => phylloquinol (module M00932, complete in this genome)]
1) Chorismate <=> Isochorismate (R01717, EC 5.4.4.2). Catalysed by menaquinone-specific isochorismate synthase: 100833004; isochorismate synthase / 2-succinyl-5-enolpyruvyl-6-hydroxy-3-cyclohexene-1-carboxylate synthase / 2-succinyl-6-hydroxy-2,4-cyclohexadiene-1-carboxylate synthase / o-succinylbenzoate synthase: 100843372.
2) Isochorismate => 2-Succinyl-5-enolpyruvyl-6-hydroxy-3-cyclohexene-1-carboxylate. Isochorismate + 2-Oxoglutarate <=> 2-Succinyl-5-enolpyruvyl-6-hydroxy-3-cyclohexene-1-carboxylate + CO2 (R08165, EC 2.2.1.9). Catalysed by isochorismate synthase / 2-succinyl-5-enolpyruvyl-6-hydroxy-3-cyclohexene-1-carboxylate synthase / 2-succinyl-6-hydroxy-2,4-cyclohexadiene-1-carboxylate synthase / o-succinylbenzoate synthase: 100843372.
3) 2-Succinyl-5-enolpyruvyl-6-hydroxy-3-cyclohexene-1-carboxylate => (1R,6R)-6-Hydroxy-2-succinylcyclohexa-2,4-diene-1-carboxylate. 2-Succinyl-5-enolpyruvyl-6-hydroxy-3-cyclohexene-1-carboxylate <=> (1R,6R)-6-Hydroxy-2-succinylcyclohexa-2,4-diene-1-carboxylate + Pyruvate (R08166, EC 4.2.99.20). Catalysed by isochorismate synthase / 2-succinyl-5-enolpyruvyl-6-hydroxy-3-cyclohexene-1-carboxylate synthase / 2-succinyl-6-hydroxy-2,4-cyclohexadiene-1-carboxylate synthase / o-succinylbenzoate synthase: 100843372.
4) (1R,6R)-6-Hydroxy-2-succinylcyclohexa-2,4-diene-1-carboxylate => 2-Succinylbenzoate. 2-Succinylbenzoate + H2O <=> (1R,6R)-6-Hydroxy-2-succinylcyclohexa-2,4-diene-1-carboxylate (R04031, EC 4.2.1.113). Catalysed by isochorismate synthase / 2-succinyl-5-enolpyruvyl-6-hydroxy-3-cyclohexene-1-carboxylate synthase / 2-succinyl-6-hydroxy-2,4-cyclohexadiene-1-carboxylate synthase / o-succinylbenzoate synthase: 100843372.
5) 2-Succinylbenzoate => 2-Succinylbenzoyl-CoA. ATP + 2-Succinylbenzoate + CoA <=> AMP + Diphosphate + 2-Succinylbenzoyl-CoA (R04030, EC 6.2.1.26). Catalysed by o-succinylbenzoate---CoA ligase: 100825942.
6) 2-Succinylbenzoyl-CoA <=> 1,4-Dihydroxy-2-naphthoyl-CoA. 2-Succinylbenzoyl-CoA <=> 1,4-Dihydroxy-2-naphthoyl-CoA + H2O (R07263, EC 4.1.3.36). Catalysed by naphthoate synthase: 100844983.
7) 1,4-Dihydroxy-2-naphthoyl-CoA => 1,4-Dihydroxy-2-naphthoate. 1,4-Dihydroxy-2-naphthoyl-CoA + H2O <=> 1,4-Dihydroxy-2-naphthoate + CoA (R07262, EC 3.1.2.28). Catalysed by 1,4-dihydroxy-2-naphthoyl-CoA hydrolase: 100821654, 100826961, 100846866.
8) 1,4-Dihydroxy-2-naphthoate => 2-Carboxy-1,4-naphthoquinone. Reaction R12254. No gene is listed for this step.
9) 2-Carboxy-1,4-naphthoquinone + Phytyl diphosphate => 2-Phytyl-1,4-naphthoquinone. Phytyl diphosphate + 2-Carboxy-1,4-naphthoquinone <=> 2-Phytyl-1,4-naphthoquinone + Diphosphate + CO2 (R12255, EC 2.5.1.130). Catalysed by 2-carboxy-1,4-naphthoquinone phytyltransferase: 100820840.
10) 2-Phytyl-1,4-naphthoquinone => Demethylphylloquinol. 2-Phytyl-1,4-naphthoquinone + NADPH + H+ <=> Demethylphylloquinol + NADP+ (R11061, EC 1.6.5.12). Catalysed by demethylphylloquinone reductase: 100823745.
11) Demethylphylloquinol => Phylloquinol. Demethylphylloquinol + S-Adenosyl-L-methionine <=> Phylloquinol + S-Adenosyl-L-homocysteine (R04994, EC 2.1.1.329). Catalysed by demethylphylloquinol methyltransferase: 100831799, 100836089.

[Plastoquinone biosynthesis, homogentisate + solanesyl-PP => plastoquinol (module M00933, complete in this genome)]
1) Homogentisate + all-trans-Nonaprenyl diphosphate => 2-Methyl-6-solanyl-1,4-benzoquinol. Homogentisate + all-trans-Nonaprenyl diphosphate <=> 2-Methyl-6-solanyl-1,4-benzoquinol + Diphosphate + CO2 (R08782, EC 2.5.1.117). Catalysed by homogentisate solanesyltransferase: 100825292.
2) 2-Methyl-6-solanyl-1,4-benzoquinol => Plastoquinol-9. S-Adenosyl-L-methionine + 2-Methyl-6-solanyl-1,4-benzoquinol <=> S-Adenosyl-L-homocysteine + Plastoquinol-9 (R10709, EC 2.1.1.295). Catalysed by MPBQ/MSBQ methyltransferase: 100831760, 100837610.

[Ubiquinone biosynthesis, eukaryotes, 4-hydroxybenzoate + polyprenyl-PP => ubiquinone (module M00128, partly present)]
1) 4-Hydroxybenzoate + all-trans-Polyprenyl diphosphate => 4-Hydroxy-3-polyprenylbenzoate. Reaction R05000. No gene is listed for this step.
2) 4-Hydroxy-3-polyprenylbenzoate => 3,4-Dihydroxy-5-polyprenylbenzoate. 4-Hydroxy-3-polyprenylbenzoate + 2 Reduced [2Fe-2S] ferredoxin + Oxygen + 2 H+ <=> 3,4-Dihydroxy-5-polyprenylbenzoate + 2 Oxidized [2Fe-2S] ferredoxin + H2O (R08770, EC 1.14.15.45). Catalysed by 4-hydroxy-3-polyprenylbenzoate 5-hydroxylase / 2-methoxy-6-polyprenylphenol 4-hydroxylase: 100823739.
3) 3,4-Dihydroxy-5-polyprenylbenzoate => 3-Methoxy-4-hydroxy-5-polyprenylbenzoate. 3,4-Dihydroxy-5-polyprenylbenzoate + S-Adenosyl-L-methionine <=> 3-Methoxy-4-hydroxy-5-polyprenylbenzoate + S-Adenosyl-L-homocysteine (R08771, EC 2.1.1.114). Catalysed by polyprenyldihydroxybenzoate methyltransferase / 3-demethylubiquinol 3-O-methyltransferase: 100838272.
4) 3-Methoxy-4-hydroxy-5-polyprenylbenzoate => 2-Polyprenyl-6-methoxyphenol. 3-Methoxy-4-hydroxy-5-polyprenylbenzoate <=> 2-Polyprenyl-6-methoxyphenol + CO2 (R08772, EC 4.1.1.130). Catalysed by 4-hydroxy-3-methoxy-5-polyprenylbenzoate decarboxylase: 100845657.
5) 2-Polyprenyl-6-methoxyphenol => 2-Methoxy-6-all-trans-polyprenyl-1,4-benzoquinol. 2-Polyprenyl-6-methoxyphenol + 2 Reduced [2Fe-2S] ferredoxin + Oxygen + 2 H+ <=> 2-Methoxy-6-all-trans-polyprenyl-1,4-benzoquinol + 2 Oxidized [2Fe-2S] ferredoxin + H2O (R13426, EC 1.14.15.46). Catalysed by 4-hydroxy-3-polyprenylbenzoate 5-hydroxylase / 2-methoxy-6-polyprenylphenol 4-hydroxylase: 100823739.
6) 2-Methoxy-6-all-trans-polyprenyl-1,4-benzoquinol => 5-Methoxy-2-methyl-3-(all-trans-polyprenyl)benzene-1,4-diol. S-Adenosyl-L-methionine + 2-Methoxy-6-all-trans-polyprenyl-1,4-benzoquinol <=> S-Adenosyl-L-homocysteine + 5-Methoxy-2-methyl-3-(all-trans-polyprenyl)benzene-1,4-diol (R09737, EC 2.1.1.201). Catalysed by 2-methoxy-6-polyprenyl-1,4-benzoquinol methylase: 100845887.
7) 5-Methoxy-2-methyl-3-(all-trans-polyprenyl)benzene-1,4-diol <=> 2-Polyprenyl-3-methyl-6-methoxy-1,4-benzoquinone. Reaction R13456. No gene is listed for this step.
8) 2-Polyprenyl-3-methyl-6-methoxy-1,4-benzoquinone => 2-Polyprenyl-3-methyl-5-hydroxy-6-methoxy-1,4-benzoquinone. Reaction R13408. No gene is listed for this step.
9) 2-Polyprenyl-3-methyl-5-hydroxy-6-methoxy-1,4-benzoquinone <=> Ubiquinone. 2-Polyprenyl-3-methyl-5-hydroxy-6-methoxy-1,4-benzoquinone + S-Adenosyl-L-methionine <=> Ubiquinone + S-Adenosyl-L-homocysteine (R08781, EC 2.1.1.64). Catalysed by polyprenyldihydroxybenzoate methyltransferase / 3-demethylubiquinol 3-O-methyltransferase: 100838272.

[Further reactions]
* Phylloquinone => Phylloquinol. Phylloquinone + NADH + H+ <=> Phylloquinol + NAD+ (R03816, EC 1.6.5.2). Catalysed by NAD(P)H dehydrogenase (quinone): 100823095, 100824188, 100825152, 100829171, 100832004, 100832979.
* Menaquinone => Menaquinol. Menaquinone + H+ + NADH <=> Menaquinol + NAD+ (R02964, EC 1.6.5.2). Catalysed by NAD(P)H dehydrogenase (quinone): 100823095, 100824188, 100825152, 100829171, 100832004, 100832979.
* L-Tyrosine => 3-(4-Hydroxyphenyl)pyruvate. L-Tyrosine + 2-Oxoglutarate <=> 3-(4-Hydroxyphenyl)pyruvate + L-Glutamate (R00734, EC 2.6.1.5). Catalysed by tyrosine aminotransferase: 100822209, 100825535, 100828620, 100841166.
* 3-(4-Hydroxyphenyl)pyruvate => Homogentisate. 3-(4-Hydroxyphenyl)pyruvate + Oxygen <=> Homogentisate + CO2 (R02521, EC 1.13.11.27). Catalysed by 4-hydroxyphenylpyruvate dioxygenase: 100824928, 100841334.
* 4-Coumarate => p-Coumaroyl-CoA. ATP + 4-Coumarate + CoA <=> AMP + Diphosphate + p-Coumaroyl-CoA (R01616, EC 6.2.1.12). Catalysed by 4-coumarate--CoA ligase: 100821663, 100826883, 100831384, 100833725, 100836460, 100842361, 100842528, 100842862, 100845913, 100845934, 100846491.
* 2-Hexaprenyl-3-methyl-5-hydroxy-6-methoxy-1,4-benzoquinone => Ubiquinone. 2-Hexaprenyl-3-methyl-5-hydroxy-6-methoxy-1,4-benzoquinone + S-Adenosyl-L-methionine <=> Ubiquinone-6 + S-Adenosyl-L-homocysteine (R02175, EC 2.1.1.64). Catalysed by polyprenyldihydroxybenzoate methyltransferase / 3-demethylubiquinol 3-O-methyltransferase: 100838272.
* trans-Cinnamate => 4-Coumarate. trans-Cinnamate + [Reduced NADPH---hemoprotein reductase] + Oxygen <=> 4-Coumarate + [Oxidized NADPH---hemoprotein reductase] + H2O (R02253, EC 1.14.14.91). Catalysed by trans-cinnamate 4-monooxygenase: 100832881, 100833073, 100839986.
* S-Adenosyl-L-methionine + 3-Demethylubiquinone-9 <=> S-Adenosyl-L-homocysteine + Ubiquinone-9 (R07235, EC 2.1.1.64). Catalysed by polyprenyldihydroxybenzoate methyltransferase / 3-demethylubiquinol 3-O-methyltransferase: 100838272.
* 2-Polyprenyl-6-methoxyphenol + Oxygen <=> 2-Polyprenyl-6-methoxy-1,4-benzoquinone + H2O (R08773, EC 1.14.13.-). Catalysed by 4-hydroxy-3-polyprenylbenzoate 5-hydroxylase / 2-methoxy-6-polyprenylphenol 4-hydroxylase: 100823739.
* 2-Polyprenyl-6-methoxy-1,4-benzoquinone + S-Adenosyl-L-methionine <=> 2-Polyprenyl-3-methyl-6-methoxy-1,4-benzoquinone + S-Adenosyl-L-homocysteine (R08774). Catalysed by 2-methoxy-6-polyprenyl-1,4-benzoquinol methylase: 100845887.

[Modules complete in this genome]
* Tocopherol/tocotorienol biosynthesis, homogentisate + phytyl/geranylgeranyl-PP => tocopherol/tocotorienol (M00112)
* Phylloquinone biosynthesis, chorismate (+ phytyl-PP) => phylloquinol (M00932)
* Plastoquinone biosynthesis, homogentisate + solanesyl-PP => plastoquinol (M00933)
